A KEGG organism pathway
Organism: Nocardia seriolae (Prokaryotes > Bacteria > Actinomycetota > Nocardia)
The steps and any description are KEGG's general ones. This genome's genes are matched to them by orthology.

Interactions and regulation (reference wiring, genes placed by orthology)
* mmaB activates Cob(II)alamin by binding.
* Cobamide coenzyme activates NS506_04858 [MUT]/NS506_04859 [MUT].
* Cobamide coenzyme binds argK.
* argK binds NS506_04858 [MUT]/NS506_04859 [MUT].

Genes
* mmaB (NS506_07190): Cob(I)yrinic acid a,c-diamide adenosyltransferase [K00798; EC 2.5.1.17]
* argK (NS506_04857): Putative GTPase [K07588; EC 3.6.5.-]
* NS506_04858: Methylmalonyl-CoA mutase [K01847; EC 5.4.99.2]
* NS506_04859: Methylmalonyl-CoA mutase [K01847; EC 5.4.99.2]
* metH (NS506_05146): Methionine synthase [K00548; EC 2.1.1.13]

This pathway is Cobalamin transport and metabolism - Nocardia seriolae.
KEGG pathway nsr04980
Class: Organismal Systems > Digestive system
